Pathway: Pentose and glucuronate interconversions - Klebsiella grimontii
KEGG pathway kgr00040
Organism: Klebsiella grimontii (Prokaryotes > Bacteria > Enterobacteria > Klebsiella)
Derived from the reference map by orthology, which does not show that the pathway is active here.
Class: Metabolism > Carbohydrate metabolism

Glucuronate degradation, glucuronate => pyruvate + glyceraldehyde-3P (module M00061, complete in this genome)
1) D-Glucuronate <=> D-Fructuronate (R01482, EC 5.3.1.12). Catalysed by glucuronate isomerase: uxaC (JJJ10_03250), uxaC (JJJ10_04965).
2) D-Fructuronate <=> D-Mannonate. D-Mannonate + NAD+ <=> D-Fructuronate + NADH + H+ (R02454, EC 1.1.1.57). Catalysed by fructuronate reductase: JJJ10_13150, JJJ10_22455.
3) D-Mannonate <=> 2-Dehydro-3-deoxy-D-gluconate. D-Mannonate <=> 2-Dehydro-3-deoxy-D-gluconate + H2O (R05606, EC 4.2.1.8). Catalysed by mannonate dehydratase: uxuA (JJJ10_04970), uxuA (JJJ10_22450); mannonate dehydratase: rspA (JJJ10_13135).
4) 2-Dehydro-3-deoxy-D-gluconate <=> 2-Dehydro-3-deoxy-6-phospho-D-gluconate. ATP + 2-Dehydro-3-deoxy-D-gluconate <=> ADP + 2-Dehydro-3-deoxy-6-phospho-D-gluconate (R01541, EC 2.7.1.45). Catalysed by 2-dehydro-3-deoxygluconokinase: JJJ10_01100, JJJ10_01285.
5) 2-Dehydro-3-deoxy-6-phospho-D-gluconate <=> Pyruvate + D-Glyceraldehyde 3-phosphate. 2-Dehydro-3-deoxy-6-phospho-D-gluconate <=> D-Glyceraldehyde 3-phosphate + Pyruvate (R05605, EC 4.1.2.14). Catalysed by 2-dehydro-3-deoxyphosphogluconate aldolase / (4S)-4-hydroxy-2-oxoglutarate aldolase: JJJ10_10920; 2-dehydro-3-deoxy-phosphogluconate aldolase: JJJ10_04735.

Galacturonate degradation, bacteria, galacturonate => pyruvate + glyceraldehyde-3P (module M00631, complete in this genome)
1) D-Galacturonate <=> D-Tagaturonate (R01983, EC 5.3.1.12). Catalysed by glucuronate isomerase: uxaC.
2) D-Tagaturonate => D-Altronate. D-Altronate + NAD+ <=> D-Tagaturonate + NADH + H+ (R02555, EC 1.1.1.58). Catalysed by tagaturonate reductase: JJJ10_13475, JJJ10_24135.
3) D-Altronate => 2-Dehydro-3-deoxy-D-gluconate. D-Altronate <=> 2-Dehydro-3-deoxy-D-gluconate + H2O (R01540, EC 4.2.1.7). Catalysed by altronate hydrolase: JJJ10_01705, JJJ10_03255.
4) 2-Dehydro-3-deoxy-D-gluconate <=> 2-Dehydro-3-deoxy-6-phospho-D-gluconate. Reaction R01541 (JJJ10_01100, JJJ10_01285), as in step 4 of module M00061.
5) 2-Dehydro-3-deoxy-6-phospho-D-gluconate <=> Pyruvate + D-Glyceraldehyde 3-phosphate. Reaction R05605 (JJJ10_10920, JJJ10_04735), as in step 5 of module M00061.

Pectin degradation (module M00081, partly present)
1) Pectin => Pectate. Pectin + n H2O <=> n Methanol + Pectate (R02362, EC 3.1.1.11). Catalysed by pectinesterase: JJJ10_19260.
2) Pectate => Digalacturonate. Pectate + H2O <=> Digalacturonate + Pectate (R02360, EC 3.2.1.15). Catalysed by polygalacturonase: JJJ10_21980.
3) Digalacturonate => D-Galacturonate. Reaction R07413. No gene is listed for this step.

Further reactions
* UDP-glucose <=> UDP-glucuronate. UDP-glucose + H2O + 2 NAD+ <=> UDP-glucuronate + 2 NADH + 2 H+ (R00286, EC 1.1.1.22). Catalysed by UDPglucose 6-dehydrogenase: ugd (JJJ10_09320).
* Xylitol <=> D-Xylulose. Xylitol + NAD+ <=> D-Xylulose + NADH + H+ (R01896, EC 1.1.1.14). Catalysed by L-iditol 2-dehydrogenase: JJJ10_16505.
* D-Xylulose <=> D-Xylulose 5-phosphate. ATP + D-Xylulose <=> ADP + D-Xylulose 5-phosphate (R01639, EC 2.7.1.17). Catalysed by xylulokinase: xylB (JJJ10_01030), xylB (JJJ10_08985).
* D-Glucose 1-phosphate => UDP-glucose. UTP + D-Glucose 1-phosphate <=> Diphosphate + UDP-glucose (R00289, EC 2.7.7.9). Catalysed by UTP--glucose-1-phosphate uridylyltransferase: galF (JJJ10_09225), galU (JJJ10_11725).
* L-Gulonate <=> D-Fructuronate. L-Gulonate + NAD+ <=> D-Fructuronate + NADH + H+ (R10848, EC 1.1.1.380). Catalysed by L-gulonate 5-dehydrogenase: JJJ10_13140.
* 3-Dehydro-L-gulonate <=> (4R,5S)-4,5,6-Trihydroxy-2,3-dioxohexanoate. 3-Dehydro-L-gulonate + NAD+ <=> (4R,5S)-4,5,6-Trihydroxy-2,3-dioxohexanoate + NADH + H+ (R02637, EC 1.1.1.130). Catalysed by 3-dehydro-L-gulonate 2-dehydrogenase: yiaK (JJJ10_00975).
* 3-Dehydro-L-gulonate <=> (4R,5S)-4,5,6-Trihydroxy-2,3-dioxohexanoate. 3-Dehydro-L-gulonate + NADP+ <=> (4R,5S)-4,5,6-Trihydroxy-2,3-dioxohexanoate + NADPH + H+ (R02639, EC 1.1.1.130). Catalysed by 3-dehydro-L-gulonate 2-dehydrogenase: yiaK.
* 3-Dehydro-L-gulonate => 3-Dehydro-L-gulonate 6-phosphate. 3-Dehydro-L-gulonate + ATP <=> 3-Dehydro-L-gulonate 6-phosphate + ADP (R07127, EC 2.7.1.53). Catalysed by L-xylulokinase: JJJ10_00955, JJJ10_13765, JJJ10_19735.
* 3-Dehydro-L-gulonate 6-phosphate => L-Xylulose 5-phosphate. 3-Dehydro-L-gulonate 6-phosphate + H+ <=> L-Xylulose 5-phosphate + CO2 (R07125, EC 4.1.1.85). Catalysed by 3-dehydro-L-gulonate-6-phosphate decarboxylase: ulaD (JJJ10_00950), ulaD (JJJ10_25230).
* L-Xylulose <=> L-Xylulose 5-phosphate. ATP + L-Xylulose <=> ADP + L-Xylulose 5-phosphate (R01901, EC 2.7.1.53). Catalysed by L-xylulokinase: JJJ10_00955, JJJ10_13765, JJJ10_19735.
* L-Xylulose <=> L-Xylulose 1-phosphate. ATP + L-Xylulose <=> ADP + L-Xylulose 1-phosphate (R01902, EC 2.7.1.5). Catalysed by rhamnulokinase: rhaB (JJJ10_27165).
* L-Xylulose 1-phosphate <=> Glycerone phosphate + Glycolaldehyde (R01785, EC 4.1.2.19). Catalysed by rhamnulose-1-phosphate aldolase: rhaD (JJJ10_27175).
* 2-Dehydro-3-deoxy-D-xylonate <=> Pyruvate. 2-Dehydro-3-deoxy-D-xylonate <=> Pyruvate + Glycolaldehyde (R01782, EC 4.1.2.28). Catalysed by 2-dehydro-3-deoxy-D-pentonate aldolase: JJJ10_01715.
* D-Xylose <=> D-Xylulose (R01432, EC 5.3.1.5). Catalysed by xylose isomerase: xylA (JJJ10_01025).
* D-Xylulose <=> D-Lyxose (R01898, EC 5.3.1.15). Catalysed by D-lyxose ketol-isomerase: JJJ10_00510.
* Pectate => D-Galacturonate. Pectate + H2O <=> D-Galacturonate + Pectate (R01982, EC 3.2.1.15). Catalysed by polygalacturonase: JJJ10_21980.
* Pectate => 4-(4-Deoxy-alpha-D-gluc-4-enuronosyl)-D-galacturonate. Pectate <=> 4-(4-Deoxy-alpha-D-gluc-4-enuronosyl)-D-galacturonate + Pectate (R02361, EC 4.2.2.2, 4.2.2.9). Catalysed by pectate lyase: JJJ10_17700; pectate disaccharide-lyase: JJJ10_27690.
* 4-(4-Deoxy-alpha-D-gluc-4-enuronosyl)-D-galacturonate => 5-Dehydro-4-deoxy-D-glucuronate. 4-(4-Deoxy-alpha-D-gluc-4-enuronosyl)-D-galacturonate <=> 2 5-Dehydro-4-deoxy-D-glucuronate (R04382, EC 4.2.2.6). Catalysed by oligogalacturonide lyase: JJJ10_05175, JJJ10_05210.
* Digalacturonate => 4-Deoxy-L-threo-hex-4-enopyranuronate. Digalacturonate <=> 4-Deoxy-L-threo-hex-4-enopyranuronate + D-Galacturonate (R13198, EC 4.2.2.6). Catalysed by oligogalacturonide lyase: JJJ10_05175, JJJ10_05210.
* 4-Deoxy-L-threo-hex-4-enopyranuronate <=> 5-Dehydro-4-deoxy-D-glucuronate (R13196, EC 4.2.99.25). Catalysed by unsaturated pyranuronate lyase: JJJ10_05235.
* 2-Dehydro-3-deoxy-D-gluconate <=> (4S)-4,6-Dihydroxy-2,5-dioxohexanoate. 2-Dehydro-3-deoxy-D-gluconate + NAD+ <=> (4S)-4,6-Dihydroxy-2,5-dioxohexanoate + NADH + H+ (R01542, EC 1.1.1.127). Catalysed by 2-dehydro-3-deoxy-D-gluconate 5-dehydrogenase: kduD (JJJ10_05180), kduD (JJJ10_16280).
* D-Ribulose 5-phosphate <=> D-Xylulose 5-phosphate (R01529, EC 5.1.3.1). Catalysed by ribulose-phosphate 3-epimerase: rpe (JJJ10_01970).
* D-Arabinose <=> D-Ribulose (R01577, EC 5.3.1.3). Catalysed by L-fucose/D-arabinose isomerase: fucI (JJJ10_05675).
* D-Ribulose <=> D-Ribulose 5-phosphate. ATP + D-Ribulose <=> ADP + D-Ribulose 5-phosphate (R01526, EC 2.7.1.16, 2.7.1.47). Catalysed by L-ribulokinase: araB (JJJ10_23495); D-ribulokinase: JJJ10_08960.
* D-Ribulose => D-Ribulose 1-phosphate. ATP + D-Ribulose <=> ADP + D-Ribulose 1-phosphate (R12695, EC 2.7.1.51). Catalysed by L-fuculokinase: fucK (JJJ10_05670).
* D-Ribulose 1-phosphate <=> Glycerone phosphate + Glycolaldehyde (R12696, EC 4.1.2.17). Catalysed by L-fuculose-phosphate aldolase: fucA (JJJ10_05685).
* L-Arabinose <=> L-Ribulose (R01761, EC 5.3.1.4). Catalysed by L-arabinose isomerase: araA (JJJ10_23500).
* L-Ribulose <=> L-Ribulose 5-phosphate. ATP + L-Ribulose <=> ADP + L-Ribulose 5-phosphate (R02439, EC 2.7.1.16). Catalysed by L-ribulokinase: araB.
* L-Ribulose 5-phosphate <=> L-Xylulose 5-phosphate (R03244, EC 5.1.3.22). Catalysed by L-ribulose-5-phosphate 3-epimerase: JJJ10_00945, JJJ10_19730, ulaE (JJJ10_25225).
* L-Ribulose 5-phosphate <=> D-Xylulose 5-phosphate (R05850, EC 5.1.3.4). Catalysed by L-ribulose-5-phosphate 4-epimerase: araD (JJJ10_00940), araD (JJJ10_19725), araD (JJJ10_23505), JJJ10_25220.
* Ribitol <=> D-Ribulose. Ribitol + NAD+ <=> D-Ribulose + NADH + H+ (R01895, EC 1.1.1.56). Catalysed by ribitol 2-dehydrogenase: JJJ10_08965.
* D-Arabitol <=> D-Xylulose. D-Arabitol + NAD+ <=> D-Xylulose + NADH + H+ (R05604, EC 1.1.1.11). Catalysed by D-arabinitol 4-dehydrogenase: JJJ10_08980.

Modules complete in this genome
* Glucuronate degradation, glucuronate => pyruvate + glyceraldehyde-3P (M00061)
* Galacturonate degradation, bacteria, galacturonate => pyruvate + glyceraldehyde-3P (M00631)
